Organism: Psilocybe cf. subviscida. Proteins placed by automatic annotation (unreviewed entries).

Other members. Genes: D9619_011881 (A0A8H5B020), D9619_011882 (A0A8H5B060), D9619_011878 (A0A8H5B0L1), D9619_000833 (A0A8H5BDL9), D9619_003877 (A0A8H5BQ83), D9619_003888 (A0A8H5BQM0), D9619_004388 (A0A8H5BR60), D9619_011511 (A0A8H5BSD1), D9619_011510 (A0A8H5BT89), D9619_011507 (A0A8H5BUM9), D9619_011875 (A0A8H5EW21), D9619_007590 (A0A8H5EWS1), D9619_012507 (A0A8H5EZ86)

Pathway: xylan degradation (glycan degradation) in Psilocybe cf. subviscida.
